(R)-mevalonate biosynthesis in Metallosphaera tengchongensis

Class: Metabolic intermediate biosynthesis. Proteins placed by automatic annotation (unreviewed entries).

Sub-pathway: (R)-mevalonate from acetyl-CoA
Step 3 of 3: hydroxymethylglutaryl-CoA reductase (NADPH) (EC 1.1.1.34). Genes: hmgA (GWK48_01835, A0A6N0NR06)
  (R)-mevalonate + 2 NADP(+) + CoA = (3S)-3-hydroxy-3-methylglutaryl-CoA + 2 NADPH + 2 H(+) [RHEA:15989]
